One subsystem of 2490856.3 (emmamglass/ProbioticsAndWomensHealth), a genome-scale metabolic model of Paenibacillus oralis: 22 reactions and 41 genes.
The model file names no subsystems; reactions are grouped by the subsystem or pathway that their identifiers have in BiGG, VMH, KEGG or MetaCyc, so a group may be only a fragment of its pathway.
Identifiers like haer:DU502_08045 are KEGG genes, often of other species, which seem to stand in for this genome's matching genes.

1. 2,5-Dihydroxypyridine:Oxygen 5,6-Oxidoreductase, EC 1.13.11.9
   2,5-Dihydroxypyridine + O2 -> N-Formyl maleamic acid + H+  (cytosol)
   Genes: haer:DU502_08045 or has:Halsa_0295

2. Maleamate Amidohydrolase, EC 3.5.1.107
   Maleate + NH3 <-> Maleamate + H2O  (cytosol)
   Genes: rjg:CCGE525_33260

3. 2,6-dihydroxypseudooxynicotinehydrolase, EC 3.7.1.-, 3.7.1.19
   2,6-Dihydroxypseudooxynicotine + H2O <-> 4-Methylaminobutyrate + 2,6-Dihydroxypyridine + H+  (cytosol)
   Genes: roa:Pd630_LPD07472

4. L-Aspartate Oxidase, EC 1.4.3.16
   O2 + L-Aspartate -> Iminoaspartate + H2O2  (cytosol)
   Genes: plen:EIM92_04360

5. Quinolinate Synthase, EC 2.5.1.72
   Glycerone-phosphate + Iminoaspartate -> 2 H2O + Phosphate + H+ + Quinolinate  (cytosol)
   Genes: plen:EIM92_04365 or saga:M5M_19155

6. L-aspartate:NADP+ oxidoreductase (deaminating), EC 1.4.1.21
   NADP + L-Aspartate <-> NADPH + H+ + Iminoaspartate  (cytosol)
   Genes: ldn:H9L06_04415

7. L-aspartate:NAD+ oxidoreductase (deaminating), EC 1.4.1.21
   NAD + L-Aspartate <-> NADH + H+ + Iminoaspartate  (cytosol)
   Genes: ldn:H9L06_04415

8. NAD diphosphatase, EC 3.6.1.22, 3.6.1.9
   H2O + NAD -> AMP + 2 H+ + Nicotinamide ribonucleotide  (cytosol)
   Genes: sthr:BXT84_04510 or apel:CA267_016805 or pmuc:ING2E5A_2393

9. Nicotinamide ribonucleotide phosphohydrolase, EC 3.1.3.5
   Nicotinamide ribonucleotide + H2O <-> Phosphate + N-Ribosylnicotinamide  (cytosol)
   Genes: csh:Closa_3590 or pyg:AWM70_03655 or bih:BIP78_1623 or pta:HPL003_15230 or ibu:IB211_02953c or plen:EIM92_19885 or brz:CFK38_04845 or cex:CSE_02000 or pasa:BAOM_2121 or apt:APA01_24010 or pdh:B9T62_01610

10. N-ribosylnicotinamide ribohydrolase, EC 3.2.2.-, 3.2.2.1
   N-Ribosylnicotinamide + H2O -> Nicotinamide + beta-D-Ribofuranose + H+  (cytosol)
   Genes: palb:EJC50_20280

11. N-Ribosylnicotinamide:orthophosphate ribosyltransferase, EC 2.4.2.1
   Phosphate + N-Ribosylnicotinamide <-> H+ + Nicotinamide + Ribose 1-phosphate  (cytosol)
   Genes: pyg:AWM70_01655 or plen:EIM92_13815

12. Nicotinamidase, EC 3.5.1.19, 3.5.1.4
   H2O + Nicotinamide <-> NH3 + Niacin  (cytosol)
   Genes: ave:Arcve_0872 or tta:Theth_1828

13. Nicotinate D-ribonucleoside:orthophosphate ribosyltransferase, EC 2.4.2.1
   Nicotinate D-ribonucleoside + Phosphate <-> Niacin + H+ + Ribose 1-phosphate  (cytosol)
   Genes: pyg:AWM70_01655 or plen:EIM92_13815

14. Nicotinate Phosphoribosyltransferase, EC 2.4.2.11
   PPi + Nicotinate ribonucleotide <-> PRPP + Niacin  (cytosol)
   Genes: plen:EIM92_17385 or aaxa:NCTC10138_01451

15. ATP:N-ribosylnicotinamide 5'-phosphotransferase, EC 2.7.1.22
   ATP + N-Ribosylnicotinamide <-> ADP + H+ + Nicotinamide ribonucleotide  (cytosol)
   Genes: gym:GYMC10_6274 or bagr:BA6348_21110 or smf:Smon_0517

16. Atp:Nicotinamide-Nucleotide Adenylyltransferase, Nucleus, EC 2.7.7.1, 2.7.7.18
   ATP + Nicotinamide ribonucleotide <-> NAD + PPi  (cytosol)
   Genes: mul:MUL_3692 or gym:GYMC10_6274 or plen:EIM92_11870 or ccel:CCDG5_0474 or bagr:BA6348_21110 or fpla:A4U99_12750 or smf:Smon_0517

17. Nicotinamide-D-ribonucleotide amidohydrolase, EC 3.5.1.42
   H2O + Nicotinamide ribonucleotide <-> NH3 + Nicotinate ribonucleotide  (cytosol)
   Genes: plut:EI981_17440

18. Nicotinate D-ribonucleotide phosphohydrolase, EC 3.1.3.5
   Nicotinate ribonucleotide + H2O -> Nicotinate D-ribonucleoside + Phosphate  (cytosol)
   Genes: csh:Closa_3590 or pyg:AWM70_03655 or bih:BIP78_1623 or pta:HPL003_15230 or ibu:IB211_02953c or plen:EIM92_19885 or brz:CFK38_04845 or cex:CSE_02000 or pasa:BAOM_2121 or apt:APA01_24010 or pdh:B9T62_01610

19. Atp:Nicotinamide-Nucleotide Adenylyltransferase, Nucleus, EC 2.7.7.1, 2.7.7.18
   ATP + Nicotinate ribonucleotide -> PPi + Deamido-NAD  (cytosol)
   Genes: mul:MUL_3692 or gym:GYMC10_6274 or plen:EIM92_11870 or ccel:CCDG5_0474 or bagr:BA6348_21110 or fpla:A4U99_12750 or smf:Smon_0517

20. Nad(+) Synthetase, EC 6.3.1.5, 6.3.5.1
   Deamido-NAD + ATP + NH3 -> NAD + PPi + AMP + 2 H+  (cytosol)
   Genes: ble:BleG1_2142 or pku:AUO94_12660 or pbj:VN24_04520

21. Deamino-NAD+ nucleotidohydrolase, EC 3.6.1.22, 3.6.1.9
   H2O + Deamido-NAD <-> AMP + 2 H+ + Nicotinate ribonucleotide  (cytosol)
   Genes: sthr:BXT84_04510 or apel:CA267_016805 or pmuc:ING2E5A_2393

22. Rxnbwi-19.X, EC 2.7.1.23
   ATP + NAD <-> NADP + ADP + H+  (cytosol)
   Genes: plen:EIM92_08590

Subsystem: Nicotinate and nicotinamide metabolism